Teichoic acid biosynthesis - Leptodesmis sichuanensis
KEGG pathway lsc00552
Organism: Leptodesmis sichuanensis (Prokaryotes > Bacteria > Cyanobacteriota > Leptodesmis)
Derived from the reference map by orthology, which does not show that the pathway is active here.
Class: Metabolism > Glycan biosynthesis and metabolism

Teichoic acids (TAs) are a class of cell surface glycopolymers found in the cell wall of Gram-positive bacteria. They are anionic polymers consisting of glycerol phosphate (GroP) or ribitol phosphate (RboP) repeat units linked by phosphodiester bonds. There are two types of teichoic acids: wall teichoic acid (WTA), which is attached to peptidoglycan by a disaccharide linkage unit, and lipoteichoic acid (LTA), which is attached to the plasma membrane by the Glc-DAG anchor. The repat units of both WTA and LTA may further be modified by glycosyl residues and/or D-alanine esters, generating structural variations.

## Reactions
di-trans,poly-cis-Undecaprenyl diphosphate => di-trans,poly-cis-Undecaprenyl phosphate. di-trans,poly-cis-Undecaprenyl diphosphate + H2O <=> di-trans,poly-cis-Undecaprenyl phosphate + Orthophosphate (R05627, EC 3.6.1.27). Catalysed by undecaprenyl-diphosphatase: KIK02_06145.
UDP-N-acetyl-D-glucosamine + di-trans,poly-cis-Undecaprenyl phosphate => N-Acetyl-alpha-D-glucosaminyl-diphospho-ditrans,octacis-undecaprenol. UDP-N-acetyl-D-glucosamine + di-trans,poly-cis-Undecaprenyl phosphate <=> N-Acetyl-alpha-D-glucosaminyl-diphospho-ditrans,octacis-undecaprenol + UMP (R12859, EC 2.7.8.33). Catalysed by UDP-GlcNAc:undecaprenyl-phosphate/decaprenyl-phosphate GlcNAc-1-phosphate transferase: KIK02_13790.
N-Acetyl-alpha-D-glucosaminyl-diphospho-ditrans,octacis-undecaprenol + UDP-N-acetyl-D-mannosamine => N-Acetyl-beta-D-mannosaminyl-(1->4)-N-acetyl-alpha-D-glucosaminyl-diphospho-ditrans,octacis-undecaprenol. UDP-N-acetyl-D-mannosamine + N-Acetyl-alpha-D-glucosaminyl-diphospho-ditrans,octacis-undecaprenol <=> N-Acetyl-beta-D-mannosaminyl-(1->4)-N-acetyl-alpha-D-glucosaminyl-diphospho-ditrans,octacis-undecaprenol + UDP (R06129, EC 2.4.1.187). Catalysed by N-acetylglucosaminyldiphosphoundecaprenol N-acetyl-beta-D-mannosaminyltransferase: KIK02_08090, KIK02_21540.
UDP-D-glucose + 1,2-Diacyl-sn-glycerol => beta-Glc-DAG. UDP-D-glucose + 1,2-Diacyl-sn-glycerol <=> UDP + beta-Glc-DAG (R12898, EC 2.4.1.315). Catalysed by processive 1,2-diacylglycerol beta-glucosyltransferase: KIK02_07935.
UDP-D-glucose + beta-Glc-DAG => Glc2-DAG. UDP-D-glucose + beta-Glc-DAG <=> UDP + Glc2-DAG (R12899, EC 2.4.1.315). Catalysed by processive 1,2-diacylglycerol beta-glucosyltransferase: KIK02_07935.

## Other genes on the map
KIK02_04925: LCP family protein [K01005; EC 2.7.8.-]
KIK02_22045: LCP family protein [K01005; EC 2.7.8.-]
